# AGE-RAGE signaling pathway in diabetic complications - Talpa occidentalis (Iberian mole)
KEGG pathway tod04933
Organism: Talpa occidentalis (Iberian mole) (Eukaryotes > Animals > Mammals > Eulipotyphla)
Genes are placed on KEGG's reference pathway by orthology. The organism may not use every step.
Class: Human Diseases > Endocrine and metabolic disease

Advanced glycation end products (AGEs) are a complex group of compounds produced through the non-enzymatic glycation and oxidation of proteins, lipids and nucleic acids, primarily due to aging and under certain pathologic condition such as huperglycemia. Some of the best chemically characterized AGEs include N-epsilon-carboxy-methyl-lysine (CML), N-epsilon-carboxy-ethyl-lysine (CEL), and Imidazolone. The major receptor for AGEs, known as receptor for advanced glycation end products (RAGE or AGER), belongs to the immunoglobulin superfamily and has been described as a pattern recognition receptor. AGE/RAGE signaling elicits activation of multiple intracellular signal pathways involving NADPH oxidase, protein kinase C, and MAPKs, then resulting in NF-kappaB activity. NF-kappa B promotes the expression of pro-inflammatory cytokines such as IL-1, IL-6 and TNF-alpha and a variety of atherosclerosis-related genes, including VCAM-1, tissue factor, VEGF, and RAGE. In addition, JAK-STAT-mediated and PI3K-Akt-dependent pathways are induced via RAGE, which in turn participate in cell proliferation and apoptosis respectively. Hypoxia-mediated induction of Egr-1 was also shown to require the AGE-RAGE interaction. The results of these signal transductions have been reported to be the possible mechanism that initates diabetic complications.

[Interactions and regulation (reference wiring, genes placed by orthology)]
* AGT/119256515 [AGT] activates AGTR1.
* AGTR1 indirectly activates TGFB2/TGFB3 and TGFB1/119248636 [TGFB1].
* TGFB1/119248636 [TGFB1] activates TGFBR2.
* TGFB2/TGFB3 activates TGFBR2.
* TGFBR1 phosphorylates SMAD2/SMAD3.
* SMAD2/SMAD3 activates SMAD4.
* Calcium cation activates PRKCA group (PRKCA, PRKCB, PRKCD, PRKCE, PRKCZ).
* PRKCA group indirectly activates MAPK1/MAPK3, MAPK12 group (MAPK12, MAPK11, MAPK14, MAPK13) and MAPK8 group (MAPK8, MAPK9, MAPK10, 119256545 [JNK]) by phosphorylation.
* PRKCA group indirectly activates NOX1/CYBB/NOX4.
* MAPK12 group indirectly activates JUN and RELA/NFKB1.
* MAPK12 group indirectly activates SMAD2/SMAD3 by phosphorylation.
* JUN induces expression of TGFB1/119248636 [TGFB1], AGER, VEGFA group (VEGFA, VEGFB, VEGFD, VEGFC), 119230852 [CCL2] group (119230852 [CCL2], 119230853 [CCL2], 119231311 [CCL2], 119232112 [CCL2]), SERPINE1, SELE, VCAM1, ICAM1, MMP2, IL1B/119259186 [IL1A]/119259187 [IL1A], IL6, CXCL8, TNF, F3, EDN1 and THBD.
* RELA/NFKB1 induces expression of AGER, VEGFA group, 119230852 [CCL2] group, SERPINE1, SELE, VCAM1, ICAM1, MMP2, IL1B/119259186 [IL1A]/119259187 [IL1A], IL6, CXCL8, TNF, F3, EDN1 and THBD.
* MAPK1/MAPK3 indirectly activates JUN and RELA/NFKB1.
* MAPK1/MAPK3 indirectly activates SMAD2/SMAD3 by phosphorylation.
* MAPK8 group indirectly activates JUN and RELA/NFKB1.
* [Protein]-N(epsilon)-(carboxymethyl)lysine/[Protein]-N(epsilon)-(carboxyethyl)lysine/[Protein]-pyrraline activates AGER.
* AGER activates NOX1/CYBB/NOX4 and 119243345 [DIAPH1].
* AGER indirectly activates PLCD3 group (PLCD3, PLCD4, PLCD1, PLCB4, PLCB1, PLCB2, PLCB3, PLCG1, PLCG2, PLCE1) and PIK3CD group (PIK3CD, PIK3CA, PIK3CB, PIK3R3, PIK3R2, PIK3R1).
* AGER activates JAK2 by phosphorylation.
* PLCD3 group activates Diacylglycerol and D-myo-Inositol 1,4,5-trisphosphate.
* Diacylglycerol activates PRKCA group.
* 119243345 [DIAPH1] indirectly activates RAC1/CDC42.
* RAC1/CDC42 indirectly activates MAPK8 group and MAPK12 group.
* PIK3CD group indirectly activates AKT1/AKT3/AKT2 and CASP3.
* AKT1/AKT3/AKT2 indirectly activates RELA/NFKB1.
* JAK2 activates STAT3, STAT1/STAT3 and STAT5B/119230792 [STAT5A] by phosphorylation.
* STAT3 induces expression of PIM1 and NFATC1.
* PIM1 indirectly activates NFATC1.
* STAT5B/119230792 [STAT5A] induces expression of CCND1/119246910 [CCND1].
* STAT1/STAT3 induces expression of COL1A1/COL1A2.
* HRAS/KRAS/NRAS indirectly activates MAPK1/MAPK3 and MAPK12 group.
* N-Acylsphingosine indirectly activates MAPK8 group and MAPK12 group.
* MAPK12 group indirectly activates FOXO1 and 119248671 [BAX] group (119248671 [BAX], 119248674 [BAX], 119249544 [BAX], 119249545 [BAX], 119249546 [BAX], 119249548 [BAX], 119249549 [BAX], 119249551 [BAX], 119249552 [BAX], 119249553 [BAX], 119249555 [BAX], 119249569 [BAX]).
* MAPK12 group indirectly inhibits BCL2.
* 119248671 [BAX] group indirectly activates CASP3.
* BCL2 indirectly activates CASP3.
* MAPK8 group indirectly activates FOXO1 and 119248671 [BAX] group.
* MAPK8 group indirectly inhibits BCL2.
* NOS3 indirectly activates MAPK12 group and MAPK8 group.
* AGER indirectly activates PRKCB.
* PRKCB indirectly activates MAPK8 group.
* MAPK8 group indirectly activates EGR1.

[Genes]
* PIK3CD (119236721): phosphatidylinositol 4,5-bisphosphate 3-kinase catalytic subunit delta isoform [K00922; EC 2.7.1.153]
* PIK3CA (119257304): phosphatidylinositol 4,5-bisphosphate 3-kinase catalytic subunit alpha isoform [K00922; EC 2.7.1.153]
* PIK3CB (119257726): phosphatidylinositol 4,5-bisphosphate 3-kinase catalytic subunit beta isoform isoform X1 [K00922; EC 2.7.1.153]
* PLCG1 (119235450): 1-phosphatidylinositol 4,5-bisphosphate phosphodiesterase gamma-1 isoform X1 [K01116; EC 3.1.4.11]
* MMP2 (119248904): 72 kDa type IV collagenase [K01398; EC 3.4.24.24]
* CDK4 (119248102): cyclin-dependent kinase 4 [K02089; EC 2.7.11.22]
* 119248671: apoptosis regulator BAX-like [K02159]
* 119248674: apoptosis regulator BAX-like [K02159]
* 119249544: apoptosis regulator BAX-like isoform X1 [K02159]
* 119249545: apoptosis regulator BAX-like [K02159]
* 119249546: apoptosis regulator BAX-like [K02159]
* 119249548: apoptosis regulator BAX-like [K02159]
* 119249549: apoptosis regulator BAX-like [K02159]
* 119249551: apoptosis regulator BAX-like isoform X1 [K02159]
* 119249552: apoptosis regulator BAX-like [K02159]
* 119249553: apoptosis regulator BAX-like isoform X1 [K02159]
* 119249555: apoptosis regulator BAX isoform X1 [K02159]
* 119249569: apoptosis regulator BAX-like [K02159]
* BCL2 (119243742): apoptosis regulator Bcl-2 [K02161]
* CASP3 (119257947): caspase-3 [K02187; EC 3.4.22.56]
* NFKB1 (119243680): nuclear factor NF-kappa-B p105 subunit isoform X1 [K02580]
* PIK3R3 (119237093): phosphatidylinositol 3-kinase regulatory subunit gamma isoform X1 [K02649]
* PIK3R2 (119241117): phosphatidylinositol 3-kinase regulatory subunit beta [K02649]
* PIK3R1 (119260810): phosphatidylinositol 3-kinase regulatory subunit alpha isoform X1 [K02649]
* PRKCA (119231758): protein kinase C alpha type [K02677; EC 2.7.11.13]
* HRAS (119249824): GTPase HRas isoform X1 [K02833]
* TNF (119253235): tumor necrosis factor isoform X1 [K03156]
* F3 (119236209): coagulation factor III (tissue factor) [K03901]
* THBD (119231989): thrombomodulin [K03907]
* SERPINE1 (119241565): plasminogen activator inhibitor 1 [K03982]
* AGTR1 (119256911): angiotensin II receptor type 1 [K04166]
* MAPK1 (119234388): mitogen-activated protein kinase 1 [K04371; EC 2.7.11.24]
* MAPK3 (119241775): LOW QUALITY PROTEIN: mitogen-activated protein kinase 3 [K04371; EC 2.7.11.24]
* 119259186: interleukin 1 alpha [K04383]
* 119259187: interleukin 1 alpha [K04383]
* TGFBR2 (119257560): TGF-beta receptor type-2 [K04388; EC 2.7.11.30]
* RAC1 (119241672): ras-related C3 botulinum toxin substrate 1 [K04392]
* CDC42 (119237218): cell division control protein 42 homolog isoform X1 [K04393]
* MAPK8 (119234816): mitogen-activated protein kinase 8 isoform X1 [K04440; EC 2.7.11.24]
* MAPK9 (119236621): mitogen-activated protein kinase 9 isoform X1 [K04440; EC 2.7.11.24]
* 119256545: mitogen-activated protein kinase 8 isoform X1 [K04440; EC 2.7.11.24]
* MAPK10 (119261431): mitogen-activated protein kinase 10 isoform X2 [K04440; EC 2.7.11.24]
* MAPK12 (119247132): mitogen-activated protein kinase 12 [K04441; EC 2.7.11.24]
* MAPK11 (119247133): mitogen-activated protein kinase 11 isoform X2 [K04441; EC 2.7.11.24]
* MAPK14 (119252387): mitogen-activated protein kinase 14 isoform X1 [K04441; EC 2.7.11.24]
* MAPK13 (119252388): mitogen-activated protein kinase 13 [K04441; EC 2.7.11.24]
* NFATC1 (119242960): nuclear factor of activated T-cells, cytoplasmic 1 isoform X1 [K04446]
* JAK2 (119232810): tyrosine-protein kinase JAK2 [K04447; EC 2.7.10.2]
* JUN (119235421): transcription factor Jun [K04448]
* AKT1 (119239481): RAC-alpha serine/threonine-protein kinase [K04456; EC 2.7.11.1]
* AKT3 (119244519): RAC-gamma serine/threonine-protein kinase isoform X3 [K04456; EC 2.7.11.1]
* AKT2 (119249321): RAC-beta serine/threonine-protein kinase [K04456; EC 2.7.11.1]
* SMAD2 (119243064): mothers against decapentaplegic homolog 2 [K04500]
* SMAD4 (119243034): mothers against decapentaplegic homolog 4 [K04501]
* 119246910: G1/S-specific cyclin-D1 [K04503]
* CCND1 (119249876): G1/S-specific cyclin-D1 [K04503]
* IL1B (119259188): interleukin-1 beta isoform X1 [K04519]
* TGFBR1 (119232800): TGF-beta receptor type-1 isoform X1 [K04674; EC 2.7.11.30]
* STAT3 (119232887): signal transducer and activator of transcription 3 isoform X1 [K04692]
* PIM1 (119252406): serine/threonine-protein kinase pim-1 [K04702; EC 2.7.11.1]
* RELA (119248814): transcription factor p65 isoform X1 [K04735]
* IL6 (119243289): interleukin-6 [K05405]
* VEGFA (119252508): vascular endothelial growth factor A isoform X1 [K05448]
* VEGFD (119246321): vascular endothelial growth factor D [K05449]
* VEGFC (119257997): vascular endothelial growth factor C [K05449]
* FN1 (119256180): fibronectin isoform X1 [K05717]
* 119243345: protein diaphanous homolog 1 [K05740]
* PLCD3 (119231603): 1-phosphatidylinositol 4,5-bisphosphate phosphodiesterase delta-3 [K05857; EC 3.1.4.11]
* PLCD4 (119256210): 1-phosphatidylinositol 4,5-bisphosphate phosphodiesterase delta-4 isoform X1 [K05857; EC 3.1.4.11]
* PLCD1 (119257994): 1-phosphatidylinositol 4,5-bisphosphate phosphodiesterase delta-1 isoform X1 [K05857; EC 3.1.4.11]
* PLCB4 (119232648): 1-phosphatidylinositol 4,5-bisphosphate phosphodiesterase beta-4 [K05858; EC 3.1.4.11]
* PLCB1 (119232657): 1-phosphatidylinositol 4,5-bisphosphate phosphodiesterase beta-1 isoform X6 [K05858; EC 3.1.4.11]
* PLCB2 (119238483): 1-phosphatidylinositol 4,5-bisphosphate phosphodiesterase beta-2 [K05858; EC 3.1.4.11]
* PLCB3 (119250024): 1-phosphatidylinositol 4,5-bisphosphate phosphodiesterase beta-3 [K05858; EC 3.1.4.11]
* PLCG2 (119249121): 1-phosphatidylinositol 4,5-bisphosphate phosphodiesterase gamma-2 [K05859; EC 3.1.4.11]
* PLCE1 (119234334): 1-phosphatidylinositol 4,5-bisphosphate phosphodiesterase epsilon-1 isoform X4 [K05860; EC 3.1.4.11]
* PRKCD (119261357): protein kinase C delta type [K06068; EC 2.7.11.13]
* COL1A1 (119230660): collagen alpha-1(I) chain [K06236]
* COL1A2 (119242305): collagen alpha-2(I) chain [K06236]
* COL4A5 (119245557): collagen alpha-5(IV) chain [K06237]
* COL4A6 (119245974): LOW QUALITY PROTEIN: collagen alpha-6(IV) chain [K06237]
* COL4A3 (119255204): collagen alpha-3(IV) chain [K06237]
* COL4A4 (119256269): collagen alpha-4(IV) chain [K06237]
* COL4A2 (119259652): collagen alpha-2(IV) chain [K06237]
* COL4A1 (119259724): collagen alpha-1(IV) chain [K06237]
* ICAM1 (119240938): intercellular adhesion molecule 1 [K06490]
* SELE (119241304): selectin, endothelial cell [K06494]
* VCAM1 (119236091): vascular cell adhesion molecule 1 [K06527]
* CDKN1B (119247697): cyclin-dependent kinase inhibitor 1B [K06624]
* FOXO1 (119258862): forkhead box protein O1 [K07201]
* KRAS (119247626): GTPase KRas isoform X1 [K07827]
* NRAS (119236713): GTPase NRas [K07828]
* NOX1 (119245575): LOW QUALITY PROTEIN: NADPH oxidase 1 [K08008]
* EGR1 (119242723): early growth response protein 1 [K09203]
* AGT (119244778): angiotensinogen [K09821]
* 119256515: angiotensinogen [K09821]
* CXCL8 (119261091): interleukin-8 [K10030]
* STAT1 (119256041): signal transducer and activator of transcription 1-alpha/beta [K11220]
* 119230792: signal transducer and activator of transcription 5A [K11223]
* STAT5B (119232882): signal transducer and activator of transcription 5B [K11224]
* NOS3 (119251590): nitric oxide synthase, endothelial isoform X1 [K13242; EC 1.14.13.39]
* 119248636: transforming growth factor beta-1 [K13375]
* TGFB1 (119249350): transforming growth factor beta-1 proprotein isoform X1 [K13375]
* TGFB2 (119234883): transforming growth factor beta-2 proprotein isoform X1 [K13376]
* TGFB3 (119239348): transforming growth factor beta-3 proprotein [K13377]
* 119230852: C-C motif chemokine 2-like [K14624]
* 119230853: C-C motif chemokine 2-like [K14624]
* 119231311: eotaxin-like [K14624]
* 119232112: C-C motif chemokine 13-like [K14624]
* EDN1 (119251937): endothelin-1 [K16366]
* VEGFB (119250028): vascular endothelial growth factor B isoform X2 [K16858]
* PRKCE (119259343): protein kinase C epsilon type isoform X2 [K18050; EC 2.7.11.13]
* PRKCZ (119235999): protein kinase C zeta type isoform X1 [K18952; EC 2.7.11.13]
* PRKCB (119241818): protein kinase C beta type isoform X2 [K19662; EC 2.7.11.13]
* COL3A1 (119256018): collagen type III alpha [K19720]
* AGER (119252247): advanced glycosylation end product-specific receptor isoform X1 [K19722]
* CYBB (119246750): NADPH oxidase 2 [K21421; EC 1.-.-.-]
* NOX4 (119255703): NADPH oxidase 4 isoform X6 [K21423; EC 1.6.3.-]
* SMAD3 (119238777): mothers against decapentaplegic homolog 3 isoform X1 [K23605]
